Menaquinone biosynthesis in Cytobacillus solani

Class: Quinol/quinone metabolism. Proteins placed by automatic annotation (unreviewed entries).

Sub-pathway: menaquinol from 1,4-dihydroxy-2-naphthoate
Step 1 of 2: 1,4-dihydroxy-2-naphthoate polyprenyltransferase (EC 2.5.1.74). Genes: menA (AN957_21575, A0A0Q3QT77)
  an all-trans-polyprenyl diphosphate + 1,4-dihydroxy-2-naphthoate + H(+) = a 2-demethylmenaquinol + CO2 + diphosphate [RHEA:26478]
Step 2 of 2: demethylmenaquinone methyltransferase (EC 2.1.1.163). Genes: menG (AN957_17935, A0A0Q3VIR3)
  a 2-demethylmenaquinol + S-adenosyl-L-methionine = a menaquinol + S-adenosyl-L-homocysteine + H(+) [RHEA:42640]

Not placed at a step:
Member: o-succinylbenzoate synthase (EC 4.2.1.113). Genes: menC (AN957_14285, A0A0Q3QPT1), menC (AN957_15140, A0A0Q3SQW7), menC (AN957_24565, A0A0Q3VJG1)
  (1R,6R)-6-hydroxy-2-succinyl-cyclohexa-2,4-diene-1-carboxylate = 2-succinylbenzoate + H2O [RHEA:10196]
Member: o-succinylbenzoate--CoA ligase (EC 6.2.1.26). Genes: menE (AN957_21555, A0A0Q3VHW9)
  2-succinylbenzoate + ATP + CoA = 2-succinylbenzoyl-CoA + AMP + diphosphate [RHEA:17009]
Member: isochorismate synthase (EC 5.4.4.2). Genes: menF (AN957_21570, A0A0Q3TCN0)
  chorismate = isochorismate [RHEA:18985]
Member: 2-succinyl-5-enolpyruvyl-6-hydroxy-3-cyclohexene-1-carboxylic-acid synthase (EC 2.2.1.9). Genes: menD (AN957_21565, A0A0Q3SMT8)
  isochorismate + 2-oxoglutarate + H(+) = 5-enolpyruvoyl-6-hydroxy-2-succinyl-cyclohex-3-ene-1-carboxylate + CO2 [RHEA:25593]
Member: 1,4-dihydroxy-2-naphthoyl-CoA synthase (EC 4.1.3.36). Genes: menB (AN957_21560, A0A0Q3SR35)
  2-succinylbenzoyl-CoA + H(+) = 1,4-dihydroxy-2-naphthoyl-CoA + H2O [RHEA:26562]
Other members. Genes: AN957_23040 (A0A0Q3QU94)
